Organism: Chenopodium quinoa
Source: MapMan bin assignment (PLAZA 5.0)

Component ASH2 (2):
- AUR62019327
- AUR62000146

Component RBL (2):
- LOC110726790 (protein RBL-like)
- LOC110687937 (protein RBL-like)

Component WDR5 (2):
- LOC110701041 (COMPASS-like H3K4 histone methylase component WDR5A)
- LOC110736371 (COMPASS-like H3K4 histone methylase component WDR5A)

Auxiliary component S2Lb (2):
LOC110724828 LOC110694691

MapMan bin: Chromatin organisation > post-translational histone modification > histone lysine methylation > COMPASS histone trimethylation complex
Identifier: 12.3.3.1
Parent bin: Chromatin organisation > post-translational histone modification > histone lysine methylation
Child terms with annotated genes: Chromatin organisation > post-translational histone modification > histone lysine methylation > COMPASS histone trimethylation complex > component ASH2 (2); Chromatin organisation > post-translational histone modification > histone lysine methylation > COMPASS histone trimethylation complex > component RBL (2); Chromatin organisation > post-translational histone modification > histone lysine methylation > COMPASS histone trimethylation complex > component WDR5 (2); Chromatin organisation > post-translational histone modification > histone lysine methylation > COMPASS histone trimethylation complex > auxiliary component S2Lb (2)
